# RNA processing > RNA modification > mRNA methylation > N6-methylated AMP degradation > N6-methylated-AMP deaminase (MAPDA/ADAL)

Organism: Oryza sativa Japonica Group
Source: MapMan bin assignment (MapMan store resource 541)

Genes assigned to this bin (1):
- LOC4344179 (N6-mAMP deaminase)

Identifier: 16.2.5.4.1
Parent bin: RNA processing > RNA modification > mRNA methylation > N6-methylated AMP degradation
